Organism: Phyllostachys edulis
Source: MapMan bin assignment (PLAZA 5.0)

Genes assigned to this bin (2):
- PH02Gene13334
- PH02Gene17898

MapMan bin: Coenzyme metabolism > tetrahydrofolate metabolism > tetrahydrofolate (THF) interconversions > 5-formyl-THF cycloligase
Identifier: 7.5.7.5
Parent bin: Coenzyme metabolism > tetrahydrofolate metabolism > tetrahydrofolate (THF) interconversions
